Organism: Marinagarivorans cellulosilyticus GE09, genome GCF_021655555.1 (Gammaproteobacteria); 1 of 12 orthologous groups of one pathway present.

- TadD, Flp/Tad pilus assembly pilotin TadD, contains TPR repeats (COG5010): MARGE09_RS00890 (WP_236985488.1, 765 aa)
Not found in this genome: CpaA (COG4960), CpaB (COG3745), CpaC (COG4964), CpaE (COG4963), CpaF (COG4962), Flp (COG3847), RcpB (COG6008), TadB (COG4965), TadC (COG2064), TadE (COG4961), TadF (COG6007)

Pathway or system: Flp/Tad pili.
